Solute transport > carrier-mediated transport > DMT superfamily > NST-TPT group > nucleotide sugar transporter (UTR6)
Brachypodium distachyon, MapMan bin assignment (PLAZA 5.0)

Identifier: 24.2.1.1.6
Parent bin: Solute transport > carrier-mediated transport > DMT superfamily > NST-TPT group

Genes assigned to this bin (3):
- LOC100842941 (CMP-sialic acid transporter 3)
- LOC100835903 (CMP-sialic acid transporter 4)
- LOC100839235 (CMP-sialic acid transporter 5)
